Organism: Aneurinibacillus soli. Proteins placed by automatic annotation (unreviewed entries).

Sub-pathway: XMP from IMP
Step 1 of 1: IMP dehydrogenase (EC 1.1.1.205). Genes: guaB_1 (CB4_00374, A0A0U5B7W4)
  IMP + NAD(+) + H2O = XMP + NADH + H(+) [RHEA:11708]

Pathway: XMP biosynthesis via de novo pathway (purine metabolism) in Aneurinibacillus soli.
